Organism: Triticum timopheevii subsp. timopheevii

Inferred computationally, by protein orthology, from the curated rice pathway; names of forms and residue numbers follow that pathway's proteins.

Steps (the source gives no order):

Reaction 1: Methylglyoxal formation from amino acetone
Reaction: aminoacetone [cytosol] + H2O + O2 [cytosol] -> NH3 [cytosol] + H2O2 [cytosol] + MGXL [cytosol]
Enzyme or catalyst: Homologues of Amine oxidase [cytosol], primary methylamine oxidase activity (EC 1.4.3.21)
Where:
  MGXL = methylglyoxal
  Homologues of Amine oxidase = any of Tritim_EIv0.3_0752300, Tritim_EIv0.3_0889080

Reaction 2: Threonine to glycine formation
Reaction: L-Thr -> Gly + CH3CHO
Takes place in: cytosol
Enzyme or catalyst: Homologues of Threonine aldolase, L-allo-threonine aldolase activity (EC 4.1.2.49)
Where:
  L-Thr = L-threonine zwitterion
  Gly = glycine zwitterion
  CH3CHO = acetaldehyde
  Homologues of Threonine aldolase = any of Tritim_EIv0.3_0900600, Tritim_EIv0.3_0279540, Tritim_EIv0.3_0411830, Tritim_EIv0.3_0405060, Tritim_EIv0.3_1024030, Tritim_EIv0.3_1024410, Tritim_EIv0.3_0907600, Tritim_EIv0.3_0273010

Members (10): Tritim_EIv0.3_0273010, Tritim_EIv0.3_0279540, Tritim_EIv0.3_0405060, Tritim_EIv0.3_0411830, Tritim_EIv0.3_0752300, Tritim_EIv0.3_0889080, Tritim_EIv0.3_0900600, Tritim_EIv0.3_0907600, Tritim_EIv0.3_1024030, Tritim_EIv0.3_1024410

Name of the pathway: Threonine degradation
Plant Reactome R-TTI-1119271; GO: L-threonine catabolic process (GO:0006567)

Parent pathway: Amino acid catabolism